Pentose phosphate pathway in Thiocapsa marina 5811

Class: Carbohydrate degradation. Proteins placed by automatic annotation (unreviewed entries).

Sub-pathway: D-ribose 5-phosphate from D-ribulose 5-phosphate (non-oxidative stage)
Step 1 of 1: ribose-5-phosphate isomerase (EC 5.3.1.6). Genes: rpiA (ThimaDRAFT_1418, F9U916)
  aldehydo-D-ribose 5-phosphate = D-ribulose 5-phosphate [RHEA:14657]

Sub-pathway: D-glyceraldehyde 3-phosphate and beta-D-fructose 6-phosphate from D-ribose 5-phosphate and D-xylulose 5-phosphate (non-oxidative stage)
Step 2 of 3: transaldolase (EC 2.2.1.2). Genes: tal (ThimaDRAFT_0977, F9U8B9)
  D-sedoheptulose 7-phosphate + D-glyceraldehyde 3-phosphate = D-erythrose 4-phosphate + beta-D-fructose 6-phosphate [RHEA:17053]

Sub-pathway: D-ribulose 5-phosphate from D-glucose 6-phosphate (oxidative stage)
Step 1 of 3: glucose-6-phosphate dehydrogenase (NADP(+)) (EC 1.1.1.49); glucose-6-phosphate dehydrogenase [NAD(P)(+)] (EC 1.1.1.363). Genes: zwf (ThimaDRAFT_2178, F9UAK8), zwf (ThimaDRAFT_3762, F9UFQ9), zwf (ThimaDRAFT_4168, F9UGW5)
  D-glucose 6-phosphate + NADP(+) = 6-phospho-D-glucono-1,5-lactone + NADPH + H(+) [RHEA:15841]
Step 2 of 3: 6-phosphogluconolactonase (EC 3.1.1.31). Genes: pgl (ThimaDRAFT_4144, F9UGU1)
  6-phospho-D-glucono-1,5-lactone + H2O = 6-phospho-D-gluconate + H(+) [RHEA:12556]

Not placed at a step:
Other members. Genes: ThimaDRAFT_3763 (F9UFR0)
